Starch and sucrose metabolism in Bacteroides uniformis ERR2230160
Subsystem of AGORA2 Bacteroides uniformis ERR2230160, a genome-scale metabolic model of Bacteroides uniformis ERR2230160, version 2.01. It holds 22 reactions and 32 genes.

reaction | equation | compartment | EC | gene rule | PMID
Alpha-Amylase, Extracellular (Glygn2 -> Glygn4), periplasmatic | glycogen, structure 2 (glycogenin-1,6-{7[1,4-Glc], 4[1,4-Glc]}) + 8 Water -> 8 D-glucose + glycogen, structure 4 (glycogenin-1,6-{2[1,4-Glc], [1,4-Glc]}) | periplasm | - | - | -
Oligo-1, 6-Glucosidase (Glygn4 -> Glygn5), Extracellular, periplasmatic | glycogen, structure 4 (glycogenin-1,6-{2[1,4-Glc], [1,4-Glc]}) + Water -> D-glucose + glycogen, structure 5 (glycogenin-2[1,4-Glc]) | periplasm | - | - | -
Glucoamylase, Extracellular (Glygn5 -> Malt), periplasmatic | glycogen, structure 5 (glycogenin-2[1,4-Glc]) + Water -> Tyr-194 of apo-glycogenin protein (primer for glycogen synthesis) + Maltose | periplasm | - | - | -
Amylopectin hydrolysis, periplasmatic | Amylopectin, 900 repeat units + 299 Water -> 300 maltotriose | periplasm | - | - | -
1,4-beta-D-Glucan glucohydrolase | cellobiose + Water -> 2 D-glucose | cytosol | 3.2.1.21 | ERR2230160.contigs.RAST.CDS.3713 or ERR2230160.contigs.RAST.CDS.1874 or ERR2230160.contigs.RAST.CDS.3416 or ERR2230160.contigs.RAST.CDS.2428 or ERR2230160.contigs.RAST.CDS.1873 or ERR2230160.contigs.RAST.CDS.2427 or ERR2230160.contigs.RAST.CDS.963 or ERR2230160.contigs.RAST.CDS.2423 or ERR2230160.contigs.RAST.CDS.2259 or ERR2230160.contigs.RAST.CDS.2323 or ERR2230160.contigs.RAST.CDS.3173 or ERR2230160.contigs.RAST.CDS.3414 or ERR2230160.contigs.RAST.CDS.1526 or ERR2230160.contigs.RAST.CDS.3415 | -
beta-glucosidase (methyl-alpha-D-glucoside) | Water + alpha-Methyl-D-glucoside <-> D-glucose + methanol | cytosol | 3.2.1.21 | ERR2230160.contigs.RAST.CDS.3414 or ERR2230160.contigs.RAST.CDS.1526 or ERR2230160.contigs.RAST.CDS.3415 or ERR2230160.contigs.RAST.CDS.2323 or ERR2230160.contigs.RAST.CDS.3173 or ERR2230160.contigs.RAST.CDS.963 or ERR2230160.contigs.RAST.CDS.1873 or ERR2230160.contigs.RAST.CDS.2427 or ERR2230160.contigs.RAST.CDS.2259 or ERR2230160.contigs.RAST.CDS.2423 or ERR2230160.contigs.RAST.CDS.1874 or ERR2230160.contigs.RAST.CDS.3713 or ERR2230160.contigs.RAST.CDS.2428 or ERR2230160.contigs.RAST.CDS.3416 | -
beta-glucosidase | Water + beta-Methylglucoside <-> D-glucose + methanol | cytosol | 3.2.1.21 | ERR2230160.contigs.RAST.CDS.3414 or ERR2230160.contigs.RAST.CDS.3415 or ERR2230160.contigs.RAST.CDS.1526 or ERR2230160.contigs.RAST.CDS.2323 or ERR2230160.contigs.RAST.CDS.3173 or ERR2230160.contigs.RAST.CDS.1873 or ERR2230160.contigs.RAST.CDS.2427 or ERR2230160.contigs.RAST.CDS.963 or ERR2230160.contigs.RAST.CDS.2423 or ERR2230160.contigs.RAST.CDS.2259 or ERR2230160.contigs.RAST.CDS.3713 or ERR2230160.contigs.RAST.CDS.1874 or ERR2230160.contigs.RAST.CDS.3416 or ERR2230160.contigs.RAST.CDS.2428 | -
Maltose phosphorylase | Maltose + hydrogenphosphate <-> beta D-Glucose 1-phosphate + D-glucose | cytosol | 2.4.1.8 | ERR2230160.contigs.RAST.CDS.3917 and ERR2230160.contigs.RAST.CDS.3917 | -
alpha,alpha-Trehalose:orthophosphate beta-D-glucosyltransferase | hydrogenphosphate + Trehalose <-> beta D-Glucose 1-phosphate + D-glucose | cytosol | 2.4.1.64 | ERR2230160.contigs.RAST.CDS.3917 and ERR2230160.contigs.RAST.CDS.3917 | -
beta-fructofuranosidase | Water + Sucrose 6-phosphate -> D-Fructose + D-Glucose 6-phosphate | cytosol | 3.2.1.26 | ERR2230160.contigs.RAST.CDS.3954 or ERR2230160.contigs.RAST.CDS.1639 or ERR2230160.contigs.RAST.CDS.3957 or ERR2230160.contigs.RAST.CDS.3956 | -
alpha,alpha-trehalose-phosphate synthase (UDP-forming) | D-Glucose 6-phosphate + UDPglucose -> proton + alpha,alpha-Trehalose 6-phosphate + UDP | cytosol | 2.4.1.15 | ERR2230160.contigs.RAST.CDS.4104 | -
trehalose-phosphatase | Water + alpha,alpha-Trehalose 6-phosphate -> hydrogenphosphate + Trehalose | cytosol | 3.1.3.12 | ERR2230160.contigs.RAST.CDS.4104 | -
Alpha, Alpha-Trehalase | Water + Trehalose -> 2 D-glucose | cytosol | 3.2.1.28 | (ERR2230160.contigs.RAST.CDS.617 or ERR2230160.contigs.RAST.CDS.1842) or ERR2230160.contigs.RAST.CDS.1842 | -
glycogen phosphorylase | Glycogen + hydrogenphosphate -> D-Glucose 1-phosphate | cytosol | - | ERR2230160.contigs.RAST.CDS.712 | -
Maltodextrin Glucosidase (Maltotriose) | Water + maltotriose -> D-glucose + Maltose | cytosol | 3.2.1.20 | - | -
Amylomaltase (maltotriose) | Maltose + maltotriose -> D-glucose + Maltotetraose | cytosol | 2.4.1.25 | ERR2230160.contigs.RAST.CDS.684 | -
Amylomaltase (maltotetraose) | Maltose + Maltotetraose -> D-glucose + maltopentaose | cytosol | 2.4.1.25 | ERR2230160.contigs.RAST.CDS.684 | -
Amylomaltase (maltopentaose) | Maltose + maltopentaose -> D-glucose + Maltohexaose | cytosol | 2.4.1.25 | ERR2230160.contigs.RAST.CDS.684 | -
Amylomaltase (maltohexaose) | Maltose + Maltohexaose -> D-glucose + maltoheptaose | cytosol | 2.4.1.25 | ERR2230160.contigs.RAST.CDS.684 | -
Alpha-Glucosidase | Water + Maltose -> 2 D-glucose | cytosol | 3.2.1.20 | ERR2230160.contigs.RAST.CDS.1682 or ERR2230160.contigs.RAST.CDS.1547 or ERR2230160.contigs.RAST.CDS.2248 or ERR2230160.contigs.RAST.CDS.3516 or ERR2230160.contigs.RAST.CDS.1221 or ERR2230160.contigs.RAST.CDS.967 | -
maltose O-acetyltransferase | Acetyl-CoA + Maltose <-> Acetyl-maltose + Coenzyme A | cytosol | 2.3.1.79 | ERR2230160.contigs.RAST.CDS.919 or ERR2230160.contigs.RAST.CDS.2637 | -
pullulane hydrolysis by alpha-1,6 pullulanase and alpha-amylase, periplasmatic | 399 Water + pullulan (n=1200 repeat units, alpha-1,4 and alph-1,6 bounds) -> 400 maltotriose | periplasm | - | - | -

Genes: ERR2230160.contigs.RAST.CDS.684, ERR2230160.contigs.RAST.CDS.3713, ERR2230160.contigs.RAST.CDS.1874, ERR2230160.contigs.RAST.CDS.3416, ERR2230160.contigs.RAST.CDS.2428, ERR2230160.contigs.RAST.CDS.1873, ERR2230160.contigs.RAST.CDS.2427, ERR2230160.contigs.RAST.CDS.963, ERR2230160.contigs.RAST.CDS.2423, ERR2230160.contigs.RAST.CDS.2259, ERR2230160.contigs.RAST.CDS.2323, ERR2230160.contigs.RAST.CDS.3173, ERR2230160.contigs.RAST.CDS.3414, ERR2230160.contigs.RAST.CDS.1526, ERR2230160.contigs.RAST.CDS.3415, ERR2230160.contigs.RAST.CDS.3954, ERR2230160.contigs.RAST.CDS.1639, ERR2230160.contigs.RAST.CDS.3957, ERR2230160.contigs.RAST.CDS.3956, ERR2230160.contigs.RAST.CDS.712, ERR2230160.contigs.RAST.CDS.1682, ERR2230160.contigs.RAST.CDS.1547, ERR2230160.contigs.RAST.CDS.2248, ERR2230160.contigs.RAST.CDS.3516, ERR2230160.contigs.RAST.CDS.1221, ERR2230160.contigs.RAST.CDS.967, ERR2230160.contigs.RAST.CDS.919, ERR2230160.contigs.RAST.CDS.2637, ERR2230160.contigs.RAST.CDS.3917, ERR2230160.contigs.RAST.CDS.4104, ERR2230160.contigs.RAST.CDS.617, ERR2230160.contigs.RAST.CDS.1842